Organism: Methylobacillus flagellatus KT. Proteins placed by automatic annotation (unreviewed entries).

Member: starch synthase (EC 2.4.1.21). Genes: glgA (Mfla_1472, Q1H197)
  [(1->4)-alpha-D-glucosyl](n) + ADP-alpha-D-glucose = [(1->4)-alpha-D-glucosyl](n+1) + ADP + H(+) [RHEA:18189]

Pathway: glycogen biosynthesis (glycan biosynthesis) in Methylobacillus flagellatus KT.
